A KEGG organism pathway
Organism: Halomonas litopenaei (Prokaryotes > Bacteria > other Gammaproteobacteria > Halomonas)
Derived from the reference map by orthology, which does not show that the pathway is active here.
Only part of this genome's gene assignments is listed here.

[Genes]
- moaB (ACS8MR_10440): molybdopterin adenylyltransferase [K03638; EC 2.7.7.75]
- moaA (ACS8MR_11610): GTP 3',8-cyclase [K03639; EC 4.1.99.22]
- tusD (ACS8MR_10475): tRNA 2-thiouridine synthesizing protein D [K07235; EC 2.8.1.-]

This pathway is Sulfur relay system - Halomonas litopenaei.
KEGG pathway hlb04122
Class: Genetic Information Processing > Folding, sorting and degradation
